Organism: Trifolium pratense
Source: MapMan bin assignment (PLAZA 5.0)

Genes assigned to this bin (2):
- TPR.G28708
- TPR.G4085

MapMan bin: Phytohormone action > signalling peptides > NCRP (non-cysteine-rich-peptide) category > PNP-peptide activity > PNP peptide receptor (PNP-R)
Identifier: 11.10.1.12.2
Parent bin: Phytohormone action > signalling peptides > NCRP (non-cysteine-rich-peptide) category > PNP-peptide activity
